# Rheumatoid arthritis - Enhydra lutris kenyoni (northern sea otter)
KEGG pathway elk05323
Organism: Enhydra lutris kenyoni (northern sea otter) (Eukaryotes > Animals > Mammals > Carnivora)
Derived from the reference map by orthology, which does not show that the pathway is active here.
Class: Human Diseases > Immune disease

Rheumatoid arthritis (RA) is a chronic autoimmune joint disease where persistent inflammation affects bone remodeling leading to progressive bone destruction. In RA, abnormal activation of the immune system elevates pro-inflammatory cytokines and chemokines levels, which can promote synovial angiogenesis and leukocyte infiltration. The synovium forms a hyperplastic pannus with infiltrated macrophage-like and fibroblast-like synoviocytes and invades joints by secreting proteinases and inducing osteoclast differentiation.

## Interactions and regulation (reference wiring, genes placed by orthology)
- 111151302 [CD80]/111155017 [CD86] activates 111144043 [CD28] and 111143531 [CTLA4].
- VEGFA activates FLT1.
- 111146656 [ANGPT1] binds 111159847 [TEK].
- 111162178 [ITGAL]/111155758 [ITGB2] binds 111162530 [ICAM1].
- 111154734 [TLR2]/111146042 [TLR4] indirectly activates JUN/FOS.
- 111147123 [TNFSF11] activates 111154251 [TNFRSF11A].

## Genes
- 111139087: cathepsin L1 [K01365; EC 3.4.22.15]
- 111139090: cathepsin L1-like isoform X1 [K01365; EC 3.4.22.15]
- 111139097: cathepsin L1-like [K01365; EC 3.4.22.15]
- CTSL (111153605): LOW QUALITY PROTEIN: cathepsin L1 [K01365; EC 3.4.22.15]
- 111161944: cathepsin K isoform X1 [K01371; EC 3.4.22.38]
- 111153766: interstitial collagenase [K01388; EC 3.4.24.7]
- 111153845: interstitial collagenase-like [K01388; EC 3.4.24.7]
- 111153872: stromelysin-1 [K01394; EC 3.4.24.17]
- 111155413: V-type H+-transporting ATPase subunit H [K02144]
- 111151188: V-type proton ATPase catalytic subunit A [K02145; EC 7.1.2.2]
- 111146695: V-type H+-transporting ATPase subunit d [K02146]
- 111152837: V-type H+-transporting ATPase subunit d [K02146]
- 111148052: V-type proton ATPase subunit B, kidney isoform [K02147]
- 111155049: V-type proton ATPase subunit B, brain isoform [K02147]
- 111146645: V-type H+-transporting ATPase subunit C [K02148]
- 111154195: V-type H+-transporting ATPase subunit C [K02148]
- 111148774: V-type H+-transporting ATPase subunit D [K02149]
- 111155954: V-type H+-transporting ATPase subunit E [K02150]
- 111159822: V-type H+-transporting ATPase subunit E [K02150]
- 111152026: V-type H+-transporting ATPase subunit F [K02151]
- 111142544: V-type H+-transporting ATPase subunit G [K02152]
- 111146191: V-type H+-transporting ATPase subunit G [K02152]
- 111151163: V-type H+-transporting ATPase subunit G [K02152]
- 111152277: V-type H+-transporting ATPase subunit G [K02152]
- 111141215: V-type H+-transporting ATPase subunit e [K02153]
- 111154444: V-type H+-transporting ATPase subunit e [K02153]
- TCIRG1 (111150062): V-type proton ATPase 116 kDa subunit a [K02154]
- ATP6V0A1 (111151299): V-type proton ATPase 116 kDa subunit a isoform X1 [K02154]
- ATP6V0A4 (111151992): V-type proton ATPase 116 kDa subunit a [K02154]
- ATP6V0A2 (111156406): V-type proton ATPase 116 kDa subunit a [K02154]
- ATP6V0C (111156039): V-type H+-transporting ATPase 16kDa proteolipid subunit [K02155]
- 111152248: tumor necrosis factor isoform X1 [K03156]
- 111152234: lymphotoxin-beta isoform X1 [K03157]
- ATP6V0B (111143472): V-type H+-transporting ATPase 21kDa proteolipid subunit [K03661]
- 111139189: V-type H+-transporting ATPase S1 subunit [K03662]
- FOS (111148602): proto-oncogene protein c-fos [K04379]
- 111158458: interleukin-1 alpha [K04383]
- JUN (111143174): transcription factor AP-1 [K04448]
- 111158456: interleukin-1 beta [K04519]
- 111142126: interferon gamma [K04687]
- FLT1 (111158583): vascular endothelial growth factor receptor 1 [K05096; EC 2.7.10.1]
- 111159847: angiopoietin-1 receptor [K05121; EC 2.7.10.1]
- 111154251: tumor necrosis factor receptor superfamily member 11A [K05147]
- 111159538: parathyroid hormone isoform X1 [K05261]
- 111147365: interleukin-6 isoform X1 [K05405]
- 111151630: C-C motif chemokine 3 [K05408]
- 111151681: C-C motif chemokine 3-like [K05408]
- 111151720: regakine-1-like [K05408]
- 111151302: T-lymphocyte activation antigen CD80 [K05412]
- 111155017: T-lymphocyte activation antigen CD86 isoform X1 [K05413]
- 111139584: interleukin-11 [K05417]
- 111160242: interleukin-23 subunit alpha [K05426]
- 111141239: granulocyte-macrophage colony-stimulating factor [K05427]
- 111149196: interleukin-15 [K05433]
- VEGFA (111147726): vascular endothelial growth factor A [K05448]
- 111143313: macrophage colony-stimulating factor 1 isoform X1 [K05453]
- 111146656: angiopoietin-1 isoform X1 [K05465]
- 111147123: tumor necrosis factor ligand superfamily member 11 [K05473]
- 111161129: tumor necrosis factor ligand superfamily member 13 isoform X1 [K05475]
- 111147133: tumor necrosis factor ligand superfamily member 13B [K05476]
- 111153900: interleukin-18 [K05482]
- 111152476: interleukin-17A [K05489]
- 111148819: growth-regulated protein homolog gamma-like [K05505]
- 111149266: LOW QUALITY PROTEIN: growth-regulated alpha protein-like [K05505]
- 111149323: alveolar macrophage chemotactic factor-like [K05506]
- 111162178: integrin alpha-L isoform X1 [K05718]
- 111155758: integrin beta-2 isoform X1 [K06464]
- 111144043: T-cell-specific surface glycoprotein CD28 [K06470]
- 111162530: intercellular adhesion molecule 1 [K06490]
- 111143531: cytotoxic T-lymphocyte-associated protein 4 [K06538]
- 111152151: SLA class II histocompatibility antigen, DQ haplotype C beta chain-like [K06752]
- 111152158: SLA class II histocompatibility antigen, DQ haplotype D alpha chain-like isoform X1 [K06752]
- 111152168: HLA class II histocompatibility antigen, DM beta chain [K06752]
- 111152169: HLA class II histocompatibility antigen, DM alpha chain [K06752]
- 111152175: SLA class II histocompatibility antigen, DQ haplotype D alpha chain-like isoform X1 [K06752]
- 111152178: LOW QUALITY PROTEIN: DLA class II histocompatibility antigen, DR-1 beta chain-like [K06752]
- 111152191: HLA class II histocompatibility antigen, DO beta chain isoform X1 [K06752]
- 111152200: HLA class II histocompatibility antigen, DR alpha chain [K06752]
- 111152259: DLA class II histocompatibility antigen, DR-1 beta chain isoform X1 [K06752]
- 111152356: HLA class II histocompatibility antigen, DQ beta 1 chain isoform X1 [K06752]
- 111152358: LOW QUALITY PROTEIN: HLA class II histocompatibility antigen, DR alpha chain-like [K06752]
- 111152383: HLA class II histocompatibility antigen, DO alpha chain [K06752]
- 111152451: LOW QUALITY PROTEIN: RLA class II histocompatibility antigen, DP alpha-1 chain [K06752]
- 111152452: HLA class II histocompatibility antigen, DP beta 1 chain-like [K06752]
- 111149115: interleukin-8 [K10030]
- 111145109: stromal cell-derived factor 1 isoform X1 [K10031]
- 111154734: toll-like receptor 2 [K10159]
- 111146042: toll-like receptor 4 [K10160]
- 111151516: C-C motif chemokine 5 [K12499]
- 111161420: transforming growth factor beta-1 isoform X1 [K13375]
- 111151068: transforming growth factor beta-2 isoform X1 [K13376]
- 111148592: transforming growth factor beta-3 [K13377]
- 111162467: tartrate-resistant acid phosphatase type 5 [K14379; EC 3.1.3.2]
- 111151532: C-C motif chemokine 2 [K14624]
- 111144686: C-C motif chemokine 20 isoform X1 [K14625]
